Organism: Leifsonia xyli sub cynodontis DSM 46306, genome GCF_000470775.1 (Actinomycetota); 23 of 67 orthologous groups of one pathway present.

- DusA, tRNA-dihydrouridine synthase (COG0042; EC 1.3.1.91): O159_RS06330 (WP_021754922.1, 408 aa)
- MiaA, tRNA A37 N6-isopentenylltransferase MiaA (COG0324; EC 2.5.1.75): O159_RS08390 (WP_043994178.1, 309 aa)
- MiaB, tRNA A37 methylthiotransferase MiaB (COG0621; EC 2.8.4.3): O159_RS08395 (WP_043994179.1, 533 aa)
- TsaB, tRNA A37 threonylcarbamoyladenosine modification protein TsaB (COG1214): O159_RS02395 (WP_021754172.1, 205 aa)
- TsaC, tRNA A37 threonylcarbamoyladenosine synthetase subunit TsaC/SUA5/YrdC (COG0009; EC 2.7.7.87): O159_RS09160 (WP_021755517.1, 232 aa)
- TsaD, tRNA A37 threonylcarbamoyltransferase TsaD (COG0533; EC 2.3.1.234): O159_RS02405 (WP_021754174.1, 360 aa)
- TsaE, tRNA A37 threonylcarbamoyladenosine biosynthesis protein TsaE (COG0802): O159_RS02390 (WP_021754171.1, 167 aa)
- TrmB, tRNA G46 N7-methylase TrmB (COG0220; EC 2.1.1.33): O159_RS03690 (WP_021754418.1, 227 aa)
- TrmD, tRNA G37 N-methylase TrmD (COG0336; EC 2.1.1.228): O159_RS04615 (WP_021754584.1, 227 aa)
- MnmA, tRNA U34 2-thiouridine synthase MnmA/TrmU, contains the PP-loop ATPase domain (COG0482; EC 2.8.1.13): O159_RS04775 (WP_201766234.1, 366 aa)
- PcnB, tRNA nucleotidyltransferase/poly(A) polymerase (COG0617; EC 2.7.7.72): O159_RS12865 (WP_021756214.1, 478 aa)
- Gcd14, tRNA A58 N-methylase Trm61 (COG2519; EC 2.1.1.220): O159_RS06705 (WP_021754991.1, 339 aa)
- SpoU, tRNA G18 (ribose-2'-O)-methylase SpoU (COG0566; EC 2.1.1.34): O159_RS02920 (WP_021754271.1, 336 aa), O159_RS05875 (WP_021754829.1, 277 aa), O159_RS09770 (WP_021755642.1, 268 aa), O159_RS12610 (WP_021756164.1, 218 aa)
- TadA, tRNA(Arg) A34 adenosine deaminase TadA (COG0590; EC 3.5.4.33): O159_RS00920 (WP_021753907.1, 155 aa)
- RluF, tRNA(Tyr)-35 pseudouridylate synthase RluF (COG1187): O159_RS09600 (WP_021755607.1, 249 aa)
- TilS, tRNA(Ile)-lysidine synthase TilS/MesJ or tRNA-C32 2-thiocytidine synthase TtcA (COG0037; EC 6.3.4.19;EC 2.8.1.-): O159_RS01520 (WP_021754012.1, 358 aa)
- Trm4, tRNA-C34 or C48 C5-methylase Trm4/Trm9 (COG0144; EC:2.1.1.229;EC 2.1.1.-): O159_RS05500 (WP_043994062.1, 465 aa)
- TrmA, tRNA/tmRNA/rRNA uracil-C5-methylase, TrmA/RlmC/RlmD family (COG2265; EC 2.1.1.35;EC 2.1.1.189;EC 2.1.1.190): O159_RS02130 (WP_021754120.1, 425 aa), O159_RS02415 (WP_021754176.1, 395 aa), O159_RS09295 (WP_043993675.1, 376 aa)
- Dcm, tRNA-C38 C5-methylase DNMT2/TRDMT1 (COG0270; EC 2.1.1.204): O159_RS07820 (WP_021755242.1, 410 aa), O159_RS13535 (WP_081689766.1, 412 aa), O159_RS13910 (WP_043993566.1, 122 aa)
- TapT, tRNA-U47 aminocarboxypropyltransferase TapT (COG1187; EC:2.5.1.25): O159_RS09600 (WP_021755607.1, 249 aa)
- TrmR, tRNA 5-hydroxyU34 O-methylase TrmR/YrrM (COG4122; EC 2.1.1.-): O159_RS03830 (WP_021754445.1, 210 aa)
- TruA, tRNA-U38,U39,U40 pseudouridine synthase TruA (COG0101; EC 5.4.99.12): O159_RS10475 (WP_021755752.1, 288 aa)
- TruB, tRNA-U55 pseudouridine synthase TruB (COG0130; EC 5.4.99.25): O159_RS03470 (WP_021754363.1, 300 aa)
Not found in this genome: MiaE (COG4445), TcdA (COG1179), Bud32 (COG3642), Pcc1 (COG2892), Trm11 (COG1041), MnmC (COG4121), MnmE (COG0486), MnmG (COG0445), QueA (COG0809), QueC (COG0603), QueD (COG0720), QueE (COG0602), QueFC (COG0780), QueG (COG1600), CCA1 (COG1746), Cgi121 (COG1617), Pus10 (COG1258), SEN2 (COG1676), SelU (COG2603), Tan1 (COG1818), Tgt (COG0343), Thg1 (COG4021), TiaS (COG1571), TmcA (COG1444), TmcAL (COG1323), Trl1 (COG5324), Trm5 (COG2520), Trm7 (COG0293), TrmFO (COG1206), TrmJ (COG0565), CmoB (COG0500), CmoM (COG2227), TrmK (COG2384), TrmL (COG0219), TrmN6 (COG4123), TrmO (COG1720), TrmY (COG1901), Trm1 (COG1867), Trm10 (COG2419), Trm14 (COG0116), TruD (COG0585), Tyw1 (COG0731), Tyw3 (COG1590),  (COG2117)

Pathway or system: tRNA modification.
